Type IVB secretion/DNA transfer system in Hirschia baltica ATCC 49814

Genome GCF_000023785.1 (Alphaproteobacteria); 1 of 7 orthologous groups present.

- DotG, Type IVB secretion/DNA transfer system protein DotG/IcmE, contains pentapeptide repeats (COG1357): HBAL_RS09575 (WP_015827743.1, 164 aa)
Not found in this genome: DotC (COG6034), DotD (COG6035), DotE (COG6036), DotF (COG6037), DotH (COG6038), DotN (COG6039)
